AMP biosynthesis via salvage pathway in Cupriavidus agavae

Class: Purine metabolism. Proteins placed by automatic annotation (unreviewed entries).

Sub-pathway: AMP from ADP
Step 1 of 1: adenylate kinase (EC 2.7.4.3). Genes: adk (EV147_2058, A0A4Q7S954)
  AMP + ATP = 2 ADP [RHEA:12973]

Sub-pathway: AMP from adenine
Step 1 of 1: adenine phosphoribosyltransferase (EC 2.4.2.7). Genes: apt (EV147_3250, A0A4Q7RY25)
  AMP + diphosphate = 5-phospho-alpha-D-ribose 1-diphosphate + adenine [RHEA:16609]
